A KEGG organism pathway
Organism: Erwinia sp. E602 (Prokaryotes > Bacteria > Enterobacteria > Erwinia)
The steps and any description are KEGG's general ones. This genome's genes are matched to them by orthology.

## Genes
- wecA (GKQ23_09075): (GenBank) UDP-N-acetylglucosamine--undecaprenyl-phosphate N-acetylglucosaminephosphotransferase [K02851; EC 2.7.8.33, 2.7.8.35]
- wecA (GKQ23_22555): (GenBank) UDP-N-acetylglucosamine--undecaprenyl-phosphate N-acetylglucosaminephosphotransferase [K02851; EC 2.7.8.33, 2.7.8.35]

This pathway is O-Antigen repeat unit biosynthesis - Erwinia sp. E602.
KEGG pathway erwe00542
Class: Metabolism > Glycan biosynthesis and metabolism
